Organism: Macaca mulatta

Receptors in cell-cell communication lists:
CD22: listed by ConnectomeDB2025; inferred from the human pair; PMID 1717156
EGFR (Epidermal growth factor receptor): listed by ConnectomeDB2025; inferred from the human pair; PMID 29402301

Ligand: ST6GAL1